Sulfur relay system - Coniophora puteana
KEGG pathway cput04122
Organism: Coniophora puteana (Eukaryotes > Fungi > Basidiomycetes > Agaricomycetes)
Derived from the reference map by orthology, which does not show that the pathway is active here.
Class: Genetic Information Processing > Folding, sorting and degradation

Interactions and regulation (reference wiring, genes placed by orthology)
* CONPUDRAFT_47262 [iscS] activates CONPUDRAFT_95066 [TST]/CONPUDRAFT_80257 [TST].
* CONPUDRAFT_95066 [TST]/CONPUDRAFT_80257 [TST] activates CONPUDRAFT_119808 [MOCS3].
* CONPUDRAFT_103636 [CTU1] activates CONPUDRAFT_163521 [CTU2]/CONPUDRAFT_142698 [CTU2].
* CONPUDRAFT_47262 [iscS] activates CONPUDRAFT_119808 [MOCS3].
* CONPUDRAFT_46788 [MOCS2B] binds CONPUDRAFT_119808 [MOCS3].

Genes
* CONPUDRAFT_47262: cysteine desulfurase [K04487; EC 2.8.1.7]
* CONPUDRAFT_95066: Rhodanese-like protein [K01011; EC 2.8.1.1, 2.8.1.2]
* CONPUDRAFT_80257: Rhodanese-like protein [K01011; EC 2.8.1.1, 2.8.1.2]
* CONPUDRAFT_119808: hypothetical protein [K11996; EC 2.7.7.80, 2.8.1.11]
* CONPUDRAFT_103636: hypothetical protein [K14168; EC 2.7.7.-]
* CONPUDRAFT_163521: hypothetical protein [K14169]
* CONPUDRAFT_142698: hypothetical protein [K14169]
* CONPUDRAFT_169329: thioredoxin-dependent peroxidase [K14171; EC 1.11.1.24]
* CONPUDRAFT_46788: molybdenum cofactor synthesis 2 [K03635; EC 2.8.1.12]
